# Medtr7g085220 targets

Organism: Medicago truncatula
Source: PlantRegMap
Method: promoter scan with the factor's binding motif, no further support

Genes with the motif in their promoter (604):
Medtr0001s0360, Medtr0015s0090, Medtr0017s0080, Medtr0021s0360, Medtr0023s0210, Medtr0029s0050, Medtr0043s0030, Medtr0043s0040, Medtr0043s0060, Medtr0045s0160, Medtr0054s0260, Medtr0067s0010, Medtr0083s0120, Medtr0127s0040, Medtr0134s0080, Medtr0137s0020, Medtr0149s0090, Medtr0197s0030, Medtr0302s0030, Medtr0408s0030, Medtr0449s0040, Medtr0653s0030, Medtr0753s0030, Medtr0794s0020, Medtr0875s0010,
Medtr0920s0010, Medtr0943s0010, Medtr1045s0010, Medtr1045s0020, Medtr1224s0010, Medtr1229s0010, Medtr1245s0010, Medtr1g008330, Medtr1g011357, Medtr1g011360, Medtr1g014720, Medtr1g015990, Medtr1g017870, Medtr1g018930, Medtr1g019000, Medtr1g019510, Medtr1g019870, Medtr1g021400, Medtr1g021530, Medtr1g022080, Medtr1g022440, Medtr1g022485, Medtr1g023090, Medtr1g024910, Medtr1g026770,
Medtr1g027170, Medtr1g031150, Medtr1g032240, Medtr1g033070, Medtr1g033110, Medtr1g036040, Medtr1g036420, Medtr1g036820, Medtr1g038790, Medtr1g040875, Medtr1g041460, Medtr1g046290, Medtr1g050402, Medtr1g052415, Medtr1g052575, Medtr1g053620, Medtr1g053790, Medtr1g054545, Medtr1g054775, Medtr1g054930, Medtr1g055265, Medtr1g060520, Medtr1g060570, Medtr1g067020, Medtr1g067320,
Medtr1g068630, Medtr1g069455, Medtr1g070210, Medtr1g072160, Medtr1g075340, Medtr1g075800, Medtr1g079770, Medtr1g080750, Medtr1g082540, Medtr1g085440, Medtr1g087380, Medtr1g087840, Medtr1g087870, Medtr1g090520, Medtr1g092670, Medtr1g093110, Medtr1g094635, Medtr1g094810, Medtr1g095830, Medtr1g096000, Medtr1g096260, Medtr1g096270, Medtr1g098510, Medtr1g099280, Medtr1g099570,
Medtr1g100783, Medtr1g101910, Medtr1g105460, Medtr1g105955, Medtr1g108590, Medtr1g110350, Medtr1g112010, Medtr1g112300, Medtr1g112360, Medtr1g112950, Medtr1g114190, Medtr1g115455, Medtr1g116890, Medtr1g117020, Medtr1g492630, Medtr2g006280, Medtr2g008850, Medtr2g009950, Medtr2g010250, Medtr2g010290, Medtr2g010300, Medtr2g011640, Medtr2g012320, Medtr2g012640, Medtr2g012900,
Medtr2g013140, Medtr2g013535, Medtr2g014060, Medtr2g014760, Medtr2g019610, Medtr2g020380, Medtr2g021242, Medtr2g022560, Medtr2g024440, Medtr2g025830, Medtr2g028770, Medtr2g028880, Medtr2g035720, Medtr2g036870, Medtr2g037720, Medtr2g040350, Medtr2g040530, Medtr2g042570, Medtr2g043470, Medtr2g044850, Medtr2g045420, Medtr2g048290, Medtr2g049700, Medtr2g049960, Medtr2g054750,
Medtr2g054860, Medtr2g055970, Medtr2g058450, Medtr2g062820, Medtr2g064930, Medtr2g067190, Medtr2g070560, Medtr2g070760, Medtr2g075840, Medtr2g076260, Medtr2g076460, Medtr2g076540, Medtr2g078790, Medtr2g083020, Medtr2g084875, Medtr2g084885, Medtr2g088720, Medtr2g090210, Medtr2g090330, Medtr2g090375, Medtr2g090515, Medtr2g090690, Medtr2g090865, Medtr2g091325, Medtr2g093870,
Medtr2g095150, Medtr2g095320, Medtr2g095880, Medtr2g097310, Medtr2g098360, Medtr2g099400, Medtr2g101120, Medtr2g103795, Medtr2g450810, Medtr2g461540, Medtr3g009880, Medtr3g010420, Medtr3g010430, Medtr3g011250, Medtr3g011830, Medtr3g011930, Medtr3g013500, Medtr3g013740, Medtr3g014820, Medtr3g022935, Medtr3g024280, Medtr3g028210, Medtr3g028600, Medtr3g030080, Medtr3g030260,
Medtr3g031130, Medtr3g031610, Medtr3g041700, Medtr3g045050, Medtr3g045230, Medtr3g049530, Medtr3g049820, Medtr3g056300, Medtr3g058560, Medtr3g064930, Medtr3g064940, Medtr3g065560, Medtr3g069540, Medtr3g069840, Medtr3g070940, Medtr3g072030, Medtr3g072070, Medtr3g073360, Medtr3g074680, Medtr3g075210, Medtr3g076630, Medtr3g076960, Medtr3g077875, Medtr3g078050, Medtr3g078380,
Medtr3g078610, Medtr3g079530, Medtr3g081580, Medtr3g083230, Medtr3g083660, Medtr3g084510, Medtr3g085720, Medtr3g087090, Medtr3g087320, Medtr3g087410, Medtr3g087420, Medtr3g089070, Medtr3g090150, Medtr3g091040, Medtr3g092200, Medtr3g092550, Medtr3g093335, Medtr3g096290, Medtr3g096330, Medtr3g098450, Medtr3g099200, Medtr3g099750, Medtr3g100750, Medtr3g102540, Medtr3g105730,
Medtr3g105760, Medtr3g106930, Medtr3g107600, Medtr3g107610, Medtr3g110280, Medtr3g111560, Medtr3g114990, Medtr3g115150, Medtr3g116520, Medtr3g116705, Medtr3g117210, Medtr3g118370, Medtr3g118430, Medtr3g435760, Medtr3g449650, Medtr3g451170, Medtr3g452270, Medtr3g460790, Medtr3g462780, Medtr3g463360, Medtr3g463820, Medtr3g465040, Medtr3g465580, Medtr3g467070, Medtr3g467390,
Medtr3g467620, Medtr4g007550, Medtr4g007880, Medtr4g008770, Medtr4g009950, Medtr4g011090, Medtr4g013205, Medtr4g014380, Medtr4g014480, Medtr4g017410, Medtr4g019850, Medtr4g024200, Medtr4g024735, Medtr4g029610, Medtr4g031220, Medtr4g033150, Medtr4g033295, Medtr4g034030, Medtr4g035330, Medtr4g036320, Medtr4g036345, Medtr4g037580, Medtr4g037595, Medtr4g045987, Medtr4g046100,
Medtr4g052950, Medtr4g053880, Medtr4g055650, Medtr4g061360, Medtr4g061390, Medtr4g061950, Medtr4g062330, Medtr4g062340, Medtr4g064550, Medtr4g066010, Medtr4g066290, Medtr4g066340, Medtr4g068380, Medtr4g070400, Medtr4g073010, Medtr4g074160, Medtr4g074470, Medtr4g075270, Medtr4g076670, Medtr4g077300, Medtr4g077550, Medtr4g077797, Medtr4g079800, Medtr4g087955, Medtr4g088150,
Medtr4g091020, Medtr4g091930, Medtr4g094270, Medtr4g094612, Medtr4g094905, Medtr4g095075, Medtr4g098490, Medtr4g098800, Medtr4g100470, Medtr4g101100, Medtr4g105010, Medtr4g105020, Medtr4g107940, Medtr4g108030, Medtr4g111720, Medtr4g112580, Medtr4g112995, Medtr4g114870, Medtr4g115580, Medtr4g115740, Medtr4g117120, Medtr4g118020, Medtr4g118640, Medtr4g118760, Medtr4g119660,
Medtr4g119920, Medtr4g120220, Medtr4g120730, Medtr4g120790, Medtr4g120800, Medtr4g121540, Medtr4g126040, Medtr4g126120, Medtr4g127390, Medtr4g127780, Medtr4g130280, Medtr4g131160, Medtr4g131660, Medtr4g132363, Medtr4g133690, Medtr4g478130, Medtr4g478270, Medtr5g004640, Medtr5g004970, Medtr5g005220, Medtr5g006710, Medtr5g006780, Medtr5g007390, Medtr5g007870, Medtr5g009080,
Medtr5g009580, Medtr5g009640, Medtr5g010555, Medtr5g012080, Medtr5g015300, Medtr5g018000, Medtr5g018850, Medtr5g018860, Medtr5g020090, Medtr5g024250, Medtr5g025480, Medtr5g028010, Medtr5g028420, Medtr5g030460, Medtr5g032340, Medtr5g032360, Medtr5g033000, Medtr5g033030, Medtr5g033780, Medtr5g035590, Medtr5g038775, Medtr5g039180, Medtr5g039360, Medtr5g040970, Medtr5g043280,
Medtr5g047480, Medtr5g061825, Medtr5g064500, Medtr5g067860, Medtr5g069205, Medtr5g069810, Medtr5g070500, Medtr5g071180, Medtr5g071470, Medtr5g073870, Medtr5g074850, Medtr5g076830, Medtr5g077270, Medtr5g077440, Medtr5g077450, Medtr5g080220, Medtr5g081480, Medtr5g082770, Medtr5g082860, Medtr5g083120, Medtr5g084810, Medtr5g086750, Medtr5g087630, Medtr5g087635, Medtr5g090067,
Medtr5g090250, Medtr5g090590, Medtr5g091930, Medtr5g093110, Medtr5g093570, Medtr5g093800, Medtr5g096850, Medtr5g097270, Medtr5g098120, Medtr5g454260, Medtr6g004160, Medtr6g004570, Medtr6g013290, Medtr6g014310, Medtr6g016350, Medtr6g016420, Medtr6g016595, Medtr6g023340, Medtr6g023910, Medtr6g025700, Medtr6g029435, Medtr6g033495, Medtr6g037440, Medtr6g038080, Medtr6g044920,
Medtr6g045237, Medtr6g045443, Medtr6g045497, Medtr6g045925, Medtr6g046050, Medtr6g048040, Medtr6g049450, Medtr6g055240, Medtr6g060705, Medtr6g060845, Medtr6g060860, Medtr6g060870, Medtr6g065425, Medtr6g075790, Medtr6g082970, Medtr6g084140, Medtr6g084230, Medtr6g084600, Medtr6g087210, Medtr6g088385, Medtr7g005440, Medtr7g005830, Medtr7g006220, Medtr7g007240, Medtr7g014160,
Medtr7g014630, Medtr7g016020, Medtr7g021040, Medtr7g021580, Medtr7g021870, Medtr7g023340, Medtr7g025600, Medtr7g026530, Medtr7g027595, Medtr7g032940, Medtr7g033710, Medtr7g034095, Medtr7g035455, Medtr7g056417, Medtr7g056710, Medtr7g056753, Medtr7g058860, Medtr7g062730, Medtr7g062970, Medtr7g064160, Medtr7g064200, Medtr7g064770, Medtr7g065290, Medtr7g065840, Medtr7g066390,
Medtr7g070090, Medtr7g072330, Medtr7g073380, Medtr7g074865, Medtr7g075420, Medtr7g076620, Medtr7g078940, Medtr7g081725, Medtr7g085560, Medtr7g085820, Medtr7g085930, Medtr7g086310, Medtr7g088370, Medtr7g088850, Medtr7g088990, Medtr7g089820, Medtr7g093290, Medtr7g093790, Medtr7g093860, Medtr7g094380, Medtr7g094720, Medtr7g095150, Medtr7g095940, Medtr7g095960, Medtr7g096440,
Medtr7g099960, Medtr7g100880, Medtr7g105860, Medtr7g107480, Medtr7g109860, Medtr7g111060, Medtr7g111170, Medtr7g111180, Medtr7g111490, Medtr7g112660, Medtr7g112930, Medtr7g113060, Medtr7g117220, Medtr7g117505, Medtr7g118120, Medtr7g407120, Medtr7g444780, Medtr7g445750, Medtr7g450790, Medtr8g008540, Medtr8g009680, Medtr8g011610, Medtr8g012595, Medtr8g013095, Medtr8g013830,
Medtr8g015500, Medtr8g016410, Medtr8g019650, Medtr8g020730, Medtr8g027305, Medtr8g038090, Medtr8g039290, Medtr8g039470, Medtr8g042170, Medtr8g043430, Medtr8g044820, Medtr8g045420, Medtr8g045463, Medtr8g045470, Medtr8g057697, Medtr8g060820, Medtr8g061970, Medtr8g062333, Medtr8g065000, Medtr8g065960, Medtr8g067425, Medtr8g069277, Medtr8g069505, Medtr8g071160, Medtr8g072640,
Medtr8g074520, Medtr8g076920, Medtr8g077135, Medtr8g077180, Medtr8g078770, Medtr8g079020, Medtr8g079120, Medtr8g079130, Medtr8g083290, Medtr8g083520, Medtr8g088840, Medtr8g089925, Medtr8g090330, Medtr8g092650, Medtr8g093000, Medtr8g094180, Medtr8g096850, Medtr8g098250, Medtr8g098375, Medtr8g098675, Medtr8g099495, Medtr8g099530, Medtr8g102710, Medtr8g106630, Medtr8g445170,
Medtr8g464200, Medtr8g464770, Medtr8g465970, Medtr8g479440
